# Amino sugar and nucleotide sugar metabolism - Pasteurella dagmatis
KEGG pathway pdag00520
Organism: Pasteurella dagmatis (Prokaryotes > Bacteria > other Gammaproteobacteria > Pasteurella)
Projected from a reference pathway through KEGG orthologs, so not all of it need apply to this organism.
Class: Metabolism > Glycan biosynthesis and metabolism

UDP-MurNAc biosynthesis, Fru-6P => UDP-MurNAc (module M00995, complete in this genome)
1. D-Fructose 6-phosphate => D-Glucosamine 6-phosphate. L-Glutamine + D-Fructose 6-phosphate <=> L-Glutamate + D-Glucosamine 6-phosphate (R00768, EC 2.6.1.16). Catalysed by glutamine---fructose-6-phosphate transaminase (isomerizing): glmS (4362423_01494).
2. D-Glucosamine 6-phosphate <=> alpha-D-Glucosamine 1-phosphate. alpha-D-Glucosamine 1-phosphate <=> D-Glucosamine 6-phosphate (R02060, EC 5.4.2.10). Catalysed by phosphoglucosamine mutase: glmM_1 (4362423_00667).
3. alpha-D-Glucosamine 1-phosphate => N-Acetyl-alpha-D-glucosamine 1-phosphate. Acetyl-CoA + alpha-D-Glucosamine 1-phosphate <=> CoA + N-Acetyl-alpha-D-glucosamine 1-phosphate (R05332, EC 2.3.1.157). Catalysed by bifunctional UDP-N-acetylglucosamine pyrophosphorylase / glucosamine-1-phosphate N-acetyltransferase: glmU (4362423_01969).
4. N-Acetyl-alpha-D-glucosamine 1-phosphate => UDP-N-acetyl-alpha-D-glucosamine. UTP + N-Acetyl-alpha-D-glucosamine 1-phosphate <=> Diphosphate + UDP-N-acetyl-alpha-D-glucosamine (R00416, EC 2.7.7.23). Catalysed by bifunctional UDP-N-acetylglucosamine pyrophosphorylase / glucosamine-1-phosphate N-acetyltransferase: glmU.
5. UDP-N-acetyl-alpha-D-glucosamine => UDP-N-acetyl-3-(1-carboxyvinyl)-D-glucosamine. Phosphoenolpyruvate + UDP-N-acetyl-alpha-D-glucosamine <=> UDP-N-acetyl-3-(1-carboxyvinyl)-D-glucosamine + Orthophosphate (R00660, EC 2.5.1.7). Catalysed by UDP-N-acetylglucosamine 1-carboxyvinyltransferase: murZ (4362423_01170).
6. UDP-N-acetyl-3-(1-carboxyvinyl)-D-glucosamine => UDP-N-acetylmuramate. UDP-N-acetylmuramate + NAD+ <=> UDP-N-acetyl-3-(1-carboxyvinyl)-D-glucosamine + NADH + H+ (R03191, EC 1.3.1.98). Catalysed by UDP-N-acetylmuramate dehydrogenase: murB (4362423_01701). Alternatively: UDP-N-acetylmuramate + NADP+ <=> UDP-N-acetyl-3-(1-carboxyvinyl)-D-glucosamine + NADPH + H+ (R03192, EC 1.3.1.98). Catalysed by UDP-N-acetylmuramate dehydrogenase: murB.

UDP-Gal biosynthesis, Gal => UDP-Gal (module M00554, complete in this genome)
1. alpha-D-Galactose => alpha-D-Galactose 1-phosphate. ATP + alpha-D-Galactose <=> ADP + alpha-D-Galactose 1-phosphate (R01092, EC 2.7.1.6). Catalysed by galactokinase: galK (4362423_01215).
2. alpha-D-Galactose 1-phosphate <=> UDP-alpha-D-galactose. UDP-glucose + alpha-D-Galactose 1-phosphate <=> D-Glucose 1-phosphate + UDP-alpha-D-galactose (R00955, EC 2.7.7.12). Catalysed by UDPglucose--hexose-1-phosphate uridylyltransferase: galT (4362423_01216).

GDP-Man biosynthesis, Fru-6P => GDP-Man (module M01000, partly present)
1. D-Fructose 6-phosphate <=> D-Mannose 6-phosphate. D-Mannose 6-phosphate <=> D-Fructose 6-phosphate (R00772, EC 5.3.1.8). Catalysed by mannose-6-phosphate isomerase: manA (4362423_01119).
2. D-Mannose 6-phosphate <=> D-Mannose 1-phosphate (R01818, EC 5.4.2.8). Catalysed by phosphomannomutase: 4362423_01306, glmM_2 (4362423_01599).
3. D-Mannose 1-phosphate <=> GDP-mannose. Reaction R00885. No gene is listed for this step.

Further reactions
  1,6-Anhydro-N-acetyl-beta-muramate => N-Acetylmuramic acid 6-phosphate. ATP + 1,6-Anhydro-N-acetyl-beta-muramate + H2O <=> ADP + N-Acetylmuramic acid 6-phosphate (R12755, EC 2.7.1.170). Catalysed by anhydro-N-acetylmuramic acid kinase: anmK (4362423_01983).
  D-Glucose 1-phosphate <=> UDP-glucose. UTP + D-Glucose 1-phosphate <=> Diphosphate + UDP-glucose (R00289, EC 2.7.7.9). Catalysed by UTP--glucose-1-phosphate uridylyltransferase: galU (4362423_01598).
  UDP-glucose => UDP-glucuronate. UDP-glucose + H2O + 2 NAD+ <=> UDP-glucuronate + 2 NADH + 2 H+ (R00286, EC 1.1.1.22). Catalysed by UDPglucose 6-dehydrogenase: hyaC (4362423_01257).
  N-Acetyl-D-glucosamine => N-Acetyl-D-glucosamine 6-phosphate. ATP + N-Acetyl-D-glucosamine <=> ADP + N-Acetyl-D-glucosamine 6-phosphate (R01201, EC 2.7.1.59). Catalysed by N-acetylglucosamine kinase: nagK (4362423_00989).
  UDP-glucose <=> UDP-alpha-D-galactose (R00291, EC 5.1.3.2). Catalysed by UDP-glucose 4-epimerase: galE (4362423_00894).
  D-Glucosamine 6-phosphate => D-Fructose 6-phosphate. D-Glucosamine 6-phosphate + H2O <=> D-Fructose 6-phosphate + Ammonia (R00765, EC 3.5.99.6). Catalysed by glucosamine-6-phosphate deaminase: nagB (4362423_00521).
  N-Acetyl-D-mannosamine => N-Acetyl-D-mannosamine 6-phosphate. ATP + N-Acetyl-D-mannosamine <=> ADP + N-Acetyl-D-mannosamine 6-phosphate (R02705, EC 2.7.1.60). Catalysed by N-acylmannosamine kinase: nanK (4362423_02041).
  N-Acetyl-D-mannosamine 6-phosphate <=> N-Acetyl-D-glucosamine 6-phosphate. N-Acetyl-D-glucosamine 6-phosphate <=> N-Acetyl-D-mannosamine 6-phosphate (R02087, EC 5.1.3.9). Catalysed by N-acylglucosamine-6-phosphate 2-epimerase: nanE (4362423_02042).
  N-Acetyl-D-glucosamine 6-phosphate => D-Glucosamine 6-phosphate. N-Acetyl-D-glucosamine 6-phosphate + H2O <=> D-Glucosamine 6-phosphate + Acetate (R02059, EC 3.5.1.25). Catalysed by N-acetylglucosamine-6-phosphate deacetylase: nagA (4362423_00522).
  N-Acetyl-D-glucosamine => N-Acetyl-D-glucosamine 6-phosphate. Protein N(pi)-phospho-L-histidine + N-Acetyl-D-glucosamine <=> Protein histidine + N-Acetyl-D-glucosamine 6-phosphate (R05199, EC 2.7.1.193). Catalysed by sugar PTS system EIIA component: crr (4362423_00570); N-acetylglucosamine PTS system EIICBA or EIICB component: nagE (4362423_00520).
  Chitobiose => N-Acetyl-D-glucosamine. Chitobiose + H2O <=> 2 N-Acetyl-D-glucosamine (R00022, EC 3.2.1.52). Catalysed by beta-N-acetylhexosaminidase: nagZ (4362423_00365).
  N-Acetylmuramic acid 6-phosphate <=> N-Acetyl-D-glucosamine 6-phosphate. (R)-Lactate + N-Acetyl-D-glucosamine 6-phosphate <=> N-Acetylmuramic acid 6-phosphate + H2O (R08555, EC 4.2.1.126). Catalysed by N-acetylmuramic acid 6-phosphate etherase: murQ (4362423_01861).
  N-Acetylmuramate => N-Acetylmuramic acid 6-phosphate. N-Acetylmuramate + Protein N(pi)-phospho-L-histidine <=> N-Acetylmuramic acid 6-phosphate + Protein histidine (R08559, EC 2.7.1.192). Catalysed by sugar PTS system EIIA component: crr; N-acetylmuramic acid PTS system EIICB component: murP (4362423_01860).
  alpha-D-Glucose 6-phosphate <=> beta-D-Fructose 6-phosphate (R02740, EC 5.3.1.9). Catalysed by glucose-6-phosphate isomerase: pgi (4362423_00879).
  alpha-D-Glucose 6-phosphate <=> D-Fructose 6-phosphate (R13199, EC 5.3.1.9). Catalysed by glucose-6-phosphate isomerase: pgi.
  D-Glucose 1-phosphate <=> ADP-glucose. ATP + D-Glucose 1-phosphate <=> Diphosphate + ADP-glucose (R00948, EC 2.7.7.27). Catalysed by glucose-1-phosphate adenylyltransferase: glgC (4362423_00819).
  D-Mannose => D-Mannose 6-phosphate. Protein N(pi)-phospho-L-histidine + D-Mannose <=> Protein histidine + D-Mannose 6-phosphate (R02630, EC 2.7.1.191). Catalysed by mannose PTS system EIIAB component: manX (4362423_01124); mannose PTS system EIIC component: manY (4362423_01123); mannose PTS system EIID component: manZ (4362423_01122).
  D-Fructose => D-Fructose 6-phosphate. ATP + D-Fructose <=> ADP + D-Fructose 6-phosphate (R00760, EC 2.7.1.4). Catalysed by fructokinase: mak (4362423_01914), scrK (4362423_02000).
  D-Glucose => alpha-D-Glucose 6-phosphate. Protein N(pi)-phospho-L-histidine + D-Glucose <=> Protein histidine + alpha-D-Glucose 6-phosphate (R02738, EC 2.7.1.199). Catalysed by sugar PTS system EIIA component: crr; glucose PTS system EIICB or EIICBA component: ptsG (4362423_01646).

Modules complete in this genome
  UDP-Gal biosynthesis, Gal => UDP-Gal (M00554)
  UDP-GlcNAc biosynthesis, prokaryotes, Fru-6P => UDP-GlcNAc (M00909)
  UDP-MurNAc biosynthesis, Fru-6P => UDP-MurNAc (M00995)
